A KEGG organism pathway
Organism: Enterococcus hirae (Prokaryotes > Bacteria > Bacilli > Enterococcus)
The steps and any description are KEGG's general ones. This genome's genes are matched to them by orthology.

## Reactions
D-Glucose 1-phosphate => dTDP-glucose. dTTP + D-Glucose 1-phosphate <=> Diphosphate + dTDP-glucose (R02328, EC 2.7.7.24). Catalysed by glucose-1-phosphate thymidylyltransferase: EHR_00195.
dTDP-glucose => dTDP-4-oxo-6-deoxy-D-glucose. dTDP-glucose <=> dTDP-4-oxo-6-deoxy-D-glucose + H2O (R06513, EC 4.2.1.46). Catalysed by dTDP-glucose 4,6-dehydratase: EHR_00185.

This pathway is Acarbose and validamycin biosynthesis - Enterococcus hirae.
KEGG pathway ehr00525
Class: Metabolism > Biosynthesis of other secondary metabolites
